A KEGG organism pathway
Organism: Clostridium asparagiforme (Prokaryotes > Bacteria > Clostridia > Enterocloster)
Projected from a reference pathway through KEGG orthologs, so not all of it need apply to this organism.

## Genes
  eno (NQ535_09575): phosphopyruvate hydratase [K01689; EC 4.2.1.11]
  NQ535_19220: polyribonucleotide nucleotidyltransferase [K00962; EC 2.7.7.8]
  NQ535_25960: DEAD/DEAH box helicase [K11927; EC 5.6.2.7]
  rnr (NQ535_09590): ribonuclease R [K12573; EC 3.1.13.1]
  NQ535_09445: DEAD/DEAH box helicase [K05592; EC 5.6.2.7]
  recQ (NQ535_22795): DNA helicase RecQ [K03654; EC 5.6.2.4]
  rho (NQ535_03040): transcription termination factor Rho [K03628]
  rny (NQ535_23525): ribonuclease Y [K18682; EC 3.1.-.-]
  NQ535_22490: ribonuclease J [K12574; EC 3.1.-.-]
  pfkA (NQ535_12145): 6-phosphofructokinase [K00850; EC 2.7.1.11]
  dnaK (NQ535_09515): molecular chaperone DnaK [K04043]
  groL (NQ535_21685): chaperonin GroEL [K04077; EC 5.6.1.7]
  NQ535_26120: RNA degradosome polyphosphate kinase [K00937; EC 2.7.4.1]

Name of this pathway: RNA degradation - Clostridium asparagiforme
KEGG pathway casp03018
Class: Genetic Information Processing > Folding, sorting and degradation

The correct processing, quality control and turnover of cellular RNA molecules are critical to many aspects in the expression of genetic information. In eukaryotes, two major pathways of mRNA decay exist and both pathways are initiated by poly(A) shortening of the mRNA. In the 5' to 3' pathway, this is followed by decapping which then permits the 5' to 3' exonucleolytic degradation of transcripts. In the 3' to 5' pathway, the exosome, a large multisubunit complex, plays a key role. The exosome exists in archaeal cells, too. In bacteria, endoribonuclease E, a key enzyme involved in RNA decay and processing, organizes a protein complex called degradosome. RNase E or R interacts with the phosphate-dependent exoribonuclease polynucleotide phosphorylase, DEAD-box helicases, and additional factors in the RNA-degrading complex.
